Lipoprotein biosynthesis (signal peptide cleavage) in Mycobacterium stomatepiae

Class: Protein modification. Proteins placed by automatic annotation (unreviewed entries).

Other members. Genes: lspA (MSTO_11580, A0A7I7Q3R1)
